Organism: Micromonospora olivasterospora. Proteins placed by automatic annotation (unreviewed entries).

Sub-pathway: L-histidine from 5-phospho-alpha-D-ribose 1-diphosphate
Step 1 of 9: ATP phosphoribosyltransferase (EC 2.4.2.17). Genes: hisG (JD77_06224, A0A562IKQ8)
  1-(5-phospho-beta-D-ribosyl)-ATP + diphosphate = 5-phospho-alpha-D-ribose 1-diphosphate + ATP [RHEA:18473]
Step 2 of 9: phosphoribosyl-ATP diphosphatase (EC 3.6.1.31). Genes: hisE (JD77_06225, A0A562IKE4)
  1-(5-phospho-beta-D-ribosyl)-ATP + H2O = 1-(5-phospho-beta-D-ribosyl)-5'-AMP + diphosphate + H(+) [RHEA:22828]
Step 3 of 9: phosphoribosyl-AMP cyclohydrolase (EC 3.5.4.19); phosphoribosyl-ATP diphosphatase (EC 3.6.1.31). Genes: hisI (JD77_00564, A0A562I4A1)
  1-(5-phospho-beta-D-ribosyl)-5'-AMP + H2O = 1-(5-phospho-beta-D-ribosyl)-5-[(5-phospho-beta-D-ribosylamino)methylideneamino]imidazole-4-carboxamide [RHEA:20049]
  1-(5-phospho-beta-D-ribosyl)-ATP + H2O = 1-(5-phospho-beta-D-ribosyl)-5'-AMP + diphosphate + H(+) [RHEA:22828]
Step 4 of 9: 1-(5-phosphoribosyl)-5-[(5-phosphoribosylamino)methylideneamino]imidazole-4-carboxamide isomerase (EC 5.3.1.16). Genes: hisA (JD77_00579, A0A562I3L3)
  1-(5-phospho-beta-D-ribosyl)-5-[(5-phospho-beta-D-ribosylamino)methylideneamino]imidazole-4-carboxamide = 5-[(5-phospho-1-deoxy-D-ribulos-1-ylimino)methylamino]-1-(5-phospho-beta-D-ribosyl)imidazole-4-carboxamide [RHEA:15469]
Step 5 of 9: imidazole glycerol-phosphate synthase (EC 4.3.2.10). Genes: hisF (JD77_00577, A0A562I3L5)
  5-[(5-phospho-1-deoxy-D-ribulos-1-ylimino)methylamino]-1-(5-phospho-beta-D-ribosyl)imidazole-4-carboxamide + L-glutamine = D-erythro-1-(imidazol-4-yl)glycerol 3-phosphate + 5-amino-1-(5-phospho-beta-D-ribosyl)imidazole-4-carboxamide + L-glutamate + H(+) [RHEA:24793]
Step 5 of 9: imidazole glycerol-phosphate synthase (EC 4.3.2.10); glutaminase (EC 3.5.1.2). Genes: hisH (JD77_00581, A0A562I4S5)
  5-[(5-phospho-1-deoxy-D-ribulos-1-ylimino)methylamino]-1-(5-phospho-beta-D-ribosyl)imidazole-4-carboxamide + L-glutamine = D-erythro-1-(imidazol-4-yl)glycerol 3-phosphate + 5-amino-1-(5-phospho-beta-D-ribosyl)imidazole-4-carboxamide + L-glutamate + H(+) [RHEA:24793]
  L-glutamine + H2O = L-glutamate + NH4(+) [RHEA:15889]
Step 6 of 9: imidazoleglycerol-phosphate dehydratase (EC 4.2.1.19). Genes: hisB (JD77_00583, A0A562I4L5)
  D-erythro-1-(imidazol-4-yl)glycerol 3-phosphate = 3-(imidazol-4-yl)-2-oxopropyl phosphate + H2O [RHEA:11040]
Step 7 of 9: histidinol-phosphate transaminase (EC 2.6.1.9). Genes: hisC (JD77_00584, A0A562I4C1)
  L-histidinol phosphate + 2-oxoglutarate = 3-(imidazol-4-yl)-2-oxopropyl phosphate + L-glutamate [RHEA:23744]
Step 8 of 9: histidinol-phosphatase (EC 3.1.3.15). Genes: JD77_01342 (A0A562I5V2)
  L-histidinol phosphate + H2O = L-histidinol + phosphate [RHEA:14465]
Step 9 of 9: histidinol dehydrogenase (EC 1.1.1.23). Genes: hisD (JD77_00585, A0A562I3M1)
  L-histidinol + 2 NAD(+) + H2O = L-histidine + 2 NADH + 3 H(+) [RHEA:20641]

Pathway: L-histidine biosynthesis (amino-acid biosynthesis) in Micromonospora olivasterospora.
